Phosphatidylglycerol biosynthesis in Ascodesmis nigricans

Class: Phospholipid metabolism. Proteins placed by automatic annotation (unreviewed entries).

Sub-pathway: phosphatidylglycerol from CDP-diacylglycerol
Step 1 of 2: CDP-diacylglycerol--glycerol-3-phosphate 1-phosphatidyltransferase (EC 2.7.8.5). Genes: EX30DRAFT_339383 (A0A4S2N1Z0)
  a CDP-1,2-diacyl-sn-glycerol + sn-glycerol 3-phosphate = a 1,2-diacyl-sn-glycero-3-phospho-(1'-sn-glycero-3'-phosphate) + CMP + H(+) [RHEA:12593]
